A KEGG organism pathway
Organism: Streptomyces nigra (Prokaryotes > Bacteria > Actinomycetota > Streptomyces)
Derived from the reference map by orthology, which does not show that the pathway is active here.
Only part of this genome's gene assignments is listed here.

Reaction sequence 1 (genes listed for only part of it):
1. L-Tyrosine <=> 3-(4-Hydroxyphenyl)pyruvate. L-Tyrosine + 2-Oxoglutarate <=> 3-(4-Hydroxyphenyl)pyruvate + L-Glutamate (R00734, EC 2.6.1.1, 2.6.1.9). Catalysed by aspartate aminotransferase: DC008_20685; histidinol-phosphate aminotransferase: DC008_08630, hisC (DC008_17280).
2. 3-(4-Hydroxyphenyl)pyruvate => Homogentisate. 3-(4-Hydroxyphenyl)pyruvate + Oxygen <=> Homogentisate + CO2 (R02521, EC 1.13.11.27). Catalysed by 4-hydroxyphenylpyruvate dioxygenase: hppD (DC008_12905).
3. Homogentisate => 4-Maleylacetoacetate. Homogentisate + Oxygen <=> 4-Maleylacetoacetate (R02519, EC 1.13.11.5). Catalysed by homogentisate 1,2-dioxygenase: hmgA (DC008_06675).
4. 4-Maleylacetoacetate => 4-Fumarylacetoacetate. Reaction R03181.
5. 4-Fumarylacetoacetate => Acetoacetate + Fumarate. Acetoacetate + Fumarate <=> 4-Fumarylacetoacetate + H2O (R01364, EC 3.7.1.2). Catalysed by fumarylacetoacetase: fahA (DC008_20280).

Further reactions:
  5-Carboxymethyl-2-hydroxymuconate <=> 5-Carboxy-2-oxohept-3-enedioate (R04379, EC 5.3.3.10). Catalysed by 5-carboxymethyl-2-hydroxymuconate isomerase: DC008_09465.
  L-Tyrosine => 3,4-Dihydroxy-L-phenylalanine. L-Tyrosine + Oxygen <=> 3,4-Dihydroxy-L-phenylalanine + H2O (R00731, EC 1.14.18.1). Catalysed by tyrosinase: DC008_11895, DC008_31765.
  5,6-Dihydroxyindole => Indole-5,6-quinone. 2 5,6-Dihydroxyindole + Oxygen <=> 2 Indole-5,6-quinone + 2 H2O (R04884, EC 1.14.18.1). Catalysed by tyrosinase: DC008_11895, DC008_31765.
  Tyramine => 4-Hydroxyphenylacetaldehyde. Tyramine + H2O + Oxygen <=> 4-Hydroxyphenylacetaldehyde + Ammonia + Hydrogen peroxide (R02382, EC 1.4.3.21). Catalysed by primary-amine oxidase: DC008_27385.
  Maleylpyruvate <=> 3-Fumarylpyruvate (R03868, EC 5.2.1.4). Catalysed by maleylpyruvate isomerase: DC008_08045.
  L-Tyrosine => Dopaquinone. 3,4-Dihydroxy-L-phenylalanine + L-Tyrosine + Oxygen <=> Dopaquinone + 3,4-Dihydroxy-L-phenylalanine + H2O (R02078, EC 1.14.18.1). Catalysed by tyrosinase: DC008_11895, DC008_31765.
  L-Tyrosine => 3,4-Dihydroxy-L-phenylalanine. L-Tyrosine + Hydrogen peroxide <=> 3,4-Dihydroxy-L-phenylalanine + H2O (R12611, EC 1.11.2.6). Catalysed by L-tyrosine peroxygenase: DC008_26540.
  Succinate semialdehyde => Succinate. Succinate semialdehyde + NAD+ + H2O <=> Succinate + NADH + H+ (R00713, EC 1.2.1.16). Catalysed by succinate-semialdehyde dehydrogenase / glutarate-semialdehyde dehydrogenase: DC008_04240, gabD2 (DC008_21220).
  Succinate semialdehyde => Succinate. Succinate semialdehyde + NADP+ + H2O <=> Succinate + NADPH + H+ (R00714, EC 1.2.1.16, 1.2.1.79). Catalysed by succinate-semialdehyde dehydrogenase / glutarate-semialdehyde dehydrogenase: DC008_04240, gabD2.
  Dopamine => 3,4-Dihydroxyphenylacetaldehyde. Dopamine + H2O + Oxygen <=> 3,4-Dihydroxyphenylacetaldehyde + Ammonia + Hydrogen peroxide (R04300, EC 1.4.3.21). Catalysed by primary-amine oxidase: DC008_27385.
  3,4-Dihydroxyphenylethyleneglycol <=> 3,4-Dihydroxymandelaldehyde. 3,4-Dihydroxyphenylethyleneglycol + NAD+ <=> 3,4-Dihydroxymandelaldehyde + NADH + H+ (R04880, EC 1.1.1.1). Catalysed by S-(hydroxymethyl)glutathione dehydrogenase / alcohol dehydrogenase: DC008_06625, DC008_09825; acetaldehyde dehydrogenase / alcohol dehydrogenase: DC008_00500; alcohol dehydrogenase, propanol-preferring: DC008_00430, DC008_01095, DC008_12045, DC008_30700, DC008_31750.

The pathway described above: Tyrosine metabolism - Streptomyces nigra
KEGG pathway snz00350
Class: Metabolism > Amino acid metabolism
